Organism: Mus musculus (translated from human by orthology)

Regulation collected from pathway and interaction resources:
- Map2k1 (Dual specificity mitogen-activated protein kinase kinase 1) acts on [this gene product] [dbPTM; PMID 19460345]
- Ar (Androgen receptor) regulates transcription of [this gene product] [HTRIdb; PMID 20610535]
- Foxp3 (Forkhead box protein P3) regulates transcription of [this gene product] [HTRIdb; PMID 20554955]

Target: Zfyve28
Identifier: Q6ZPK7
Protein name: Lateral signaling target protein 2 homolog